Selenocysteinyl-tRNA(Sec) biosynthesis in [Mycoplasma] anseris

Class: Aminoacyl-tRNA biosynthesis. Proteins placed by automatic annotation (unreviewed entries).

Sub-pathway: L-seryl-tRNA(Sec) from L-serine and tRNA(Sec)
Step 1 of 1: serine--tRNA ligase (EC 6.1.1.11). Genes: serS (DP065_01835, A0A2Z4NDA3)
  tRNA(Sec) + L-serine + ATP = L-seryl-tRNA(Sec) + AMP + diphosphate + H(+) [RHEA:42580]
  tRNA(Ser) + L-serine + ATP = L-seryl-tRNA(Ser) + AMP + diphosphate + H(+) [RHEA:12292]
